L-lysine degradation via saccharopine pathway in Epilithonimonas zeae

Class: Amino-acid degradation. Proteins placed by automatic annotation (unreviewed entries).

Sub-pathway: glutaryl-CoA from L-lysine
Step 6 of 6: dihydrolipoyllysine-residue succinyltransferase (EC 2.3.1.61). Genes: SAMN05444409_0730 (A0A1N6EMM7)
  N(6)-[(R)-dihydrolipoyl]-L-lysyl-[protein] + succinyl-CoA = N(6)-[(R)-S(8)-succinyldihydrolipoyl]-L-lysyl-[protein] + CoA [RHEA:15213]
